Organism: Gracilibacillus salitolerans. Proteins placed by automatic annotation (unreviewed entries).

Member: thymidylate synthase (EC 2.1.1.45). Genes: thyA (GI584_12135, A0A5Q2TJ82)
  dUMP + (6R)-5,10-methylene-5,6,7,8-tetrahydrofolate = 7,8-dihydrofolate + dTMP [RHEA:12104]

Pathway: dTTP biosynthesis (pyrimidine metabolism) in Gracilibacillus salitolerans.
